Organism: Sus scrofa

Inferred computationally, by protein orthology, from the curated human pathway; names of forms and residue numbers follow that pathway's proteins.

Steps in order:

Step 1. ME3 tetramer decarboxylates MAL to PYR
Reaction: NADP+ + MAL → NADPH + PYR + CO2
Takes place in: mitochondrial matrix
Catalysed by: ME3:Mg2+ tetramer, malate dehydrogenase (decarboxylating) (NADP+) activity (EC 1.1.1.40)
Where:
  MAL = (S)-malate(2-)
  PYR = pyruvate
  ME3:Mg2+ tetramer = complex of 2 ME3:Mg2+ dimer
  ME3:Mg2+ dimer = complex of 2 ME3:Mg2+
  ME3:Mg2+ = complex of Mg2+, ME3
References, PMID: 23284632, 14596586, 36590518, 7818469, 25594249, 33572903
Next: step 3
Leads on, in another pathway, to: PDH E1 decarboxylates PYR, transferring acetyl to DLAT

Step 2. ME2 tetramer decarboxylates MAL to PYR
Reaction: NAD + MAL → NADH + PYR + CO2
Takes place in: mitochondrial matrix
Catalysed by: ME2:Mg2+ tetramer, malate dehydrogenase (decarboxylating) (NAD+) activity (EC 1.1.1.39)
Positive regulators: FUMA
Inhibitors (-): ATP
Where:
  ME2:Mg2+ tetramer = complex of 2 ME2:Mg2+ dimer
  ME2:Mg2+ dimer = complex of 2 ME2:Mg2+
  ME2:Mg2+ = complex of ME2, Mg2+
  FUMA = fumarate(2-)
References, PMID: 12962632, 23284632, 14596586, 1993674, 25202825, 12121650, 7757881, 27166188
Next: step 3
Leads on, in another pathway, to: PDH E1 decarboxylates PYR, transferring acetyl to DLAT

Step 3. PC carboxylates PYR to OA
Reaction: ATP + PYR + HCO3- → OA + H+ + ADP + Pi
Takes place in: mitochondrial matrix
Catalysed by: PC tetramer, pyruvate carboxylase activity (active unit: Btn-PC) (EC 6.4.1.1)
Positive regulators: Ac-CoA
Inhibitors (-): MAL | 2OG | L-Glu
Where:
  HCO3- = hydrogencarbonate
  OA = oxaloacetate(2-)
  PC tetramer = complex of Mn2+, 4 Btn-PC
  Btn-PC: with N6-biotinyl-L-lysine at 1144
  2OG = 2-oxoglutarate(2-)
  L-Glu = L-glutamate(1-)
  Ac-CoA = acetyl-CoA(4-)
References, PMID: 18613815, 20598931, 4826475, 36261450, 9585002, 12437512, 29362846, 10229653
Follows, from another pathway: DLAT trimer transfers acetyl to CoA
Next: step 4
Leads on, in another pathway, to: PCK2 phosphorylates OA to yield PEP; CS acetylates OA to citrate; GOT2 transaminates OA and L-Glu

Step 4. FAHD1 dimer hydrolyses OA to PYR
Reaction: OA + H+ → PYR + CO2
Takes place in: mitochondrial matrix
Catalysed by: FAHD1:Mg2+ dimer, oxaloacetate decarboxylase activity (EC 4.1.1.112)
Where:
  FAHD1:Mg2+ dimer = complex of 2 FAHD1:Mg2+
  FAHD1:Mg2+ = complex of FAHD1, Mg2+
References, PMID: 25575590, 15551868, 21878618, 28286170
Follows, from another pathway: MDH2 dimer dehydrogenates MAL
Next: step 3
Leads on, in another pathway, to: PDH E1 decarboxylates PYR, transferring acetyl to DLAT

Step 5. ME1 tetramer decarboxylates OA to PYR
Reaction: H+ + OA → PYR + CO2
Takes place in: cytosol
Catalysed by: ME1 tetramer, oxaloacetate decarboxylase activity (EC 4.1.1.112)
Where:
  ME1 tetramer = complex of 2 ME1 dimer
  ME1 dimer = complex of 2 ME1:Mg2+/Mn2+
  ME1:Mg2+/Mn2+ = complex of Mg2+/Mn2+, ME1
  Mg2+/Mn2+ = any of Mg2+, Mn2+
References, PMID: 23284632, 14596586, 24998673, 7757881, 1935931
Follows, from another pathway: ME1 tetramerizes; PXLP-K259-GOT1 transaminates 2-OG and L-Asp
Next: step 11, step 9

Step 6. Pyruvate kinase dephosphorylates PEP to PYR
Reaction: ADP + PEP + H+ → PYR + ATP
Takes place in: cytosol
Catalysed by: pyruvate kinase tetramer, pyruvate kinase activity (active unit: pyruvate kinase monomer) (EC 2.7.1.40)
Positive regulators: F1,6PP
Inhibitors (-): Ac-CoA | ATP [nucleoplasm] | cAMP | PolyUb-PKM-1
Where:
  PEP = phosphonatoenolpyruvate
  pyruvate kinase tetramer = any of pyruvate kinase M1 complex, pyruvate kinase L complex
  pyruvate kinase M1 complex = complex of 4 PKM-1, Mg2+, K+
  pyruvate kinase L complex = complex of 4 PKLR-2, Mg2+, K+
  cAMP = 3',5'-cyclic AMP(1-)
  F1,6PP = beta-D-fructofuranose 1,6-bisphosphate(4-)
  PolyUb-PKM-1: with ubiquitinylated lysine
References, PMID: 15982340, 15996096, 3126495, 18191611, 11960989, 34383978, 1896471, 2040271
Follows, from another pathway: Enolase dimers dehydrates 2PG
Next: step 11, step 9

Step 7. PXLP-K314-GPT transaminates L-Ala to form PYR
Reaction: 2OG + L-Ala → PYR + L-Glu
Takes place in: cytosol
Catalysed by: PXLP-K314-GPT dimer, L-alanine:2-oxoglutarate transaminase activity (EC 2.6.1.2)
Where:
  L-Ala = L-alanine zwitterion
  PXLP-K314-GPT dimer = complex of 2 PXLP-K314-GPT
  PXLP-K314-GPT: with N6-pyridoxal phosphate-L-lysine at 314
References, PMID: 1931970, 9119391, 11863375
Next: step 11, step 9

Step 8. ME1 tetramer decarboxylates MAL to PYR
Reaction: MAL + NADP+ → PYR + H+ + NADPH + CO2
Takes place in: cytosol
Catalysed by: ME1 tetramer, malate dehydrogenase (decarboxylating) (NADP+) activity (EC 1.1.1.40)
Inhibitors (-): p-S336-ME1
Where:
  p-S336-ME1: with O-phospho-L-serine at 336
References, PMID: 23284632, 14596586, 24998673, 7757881, 33064660, 1935931
Follows, from another pathway: ME1 tetramerizes; SLC25A10 mediates exchange of malate and phosphate; (S)-malate(in) + 2-oxoglutarate(out) => (S)-malate(out) + 2-oxoglutarate(in)
Next: step 11, step 9

Step 9. LDH tetramer reduces PYR to LACT
Reaction: PYR + H+ + NADH → NAD + LACT
Takes place in: cytosol
Catalysed by: LDH tetramer, L-lactate dehydrogenase (NAD+) activity (EC 1.1.1.27)
Where:
  LACT = (S)-lactate
  LDH tetramer = any of LDHB tetramer, LDHC tetramer
  LDHB tetramer = complex of 4 LDHB
  LDHC tetramer = complex of 4 LDHC
References, PMID: 18351441, 11377399, 2440048, 11276087, 34383978, 1996957, 3435492, 31886754

Step 10. LDH tetramer oxidises LACT to PYR
Reaction: NAD + LACT → PYR + H+ + NADH
Takes place in: cytosol
Catalysed by: LDH tetramer, L-lactate dehydrogenase (NAD+) activity (EC 1.1.1.27)
References, PMID: 18351441, 11377399, 2440048, 11276087, 34383978, 1996957, 3435492, 31886754
Next: step 11

Step 11. VDAC1 transports PYR from cytosol to mitochondrial intermembrane space
Reaction: PYR [cytosol] → PYR [mitochondrial intermembrane space]
Catalysed by: VDAC1 [mitochondrial outer membrane], voltage-gated monoatomic anion channel activity
Inhibitors (-): NO [cytosol]
Where:
  NO = nitric oxide
References, PMID: 35164499, 21156174, 34359907, 8726225, 25748677

Step 12. GLO1 dimer:2xZn2+ transforms MGXL and GSH to (R)-S-LGSH
Reaction: MGXL + GSH → (R)-S-LGSH
Takes place in: cytosol
Catalysed by: GLO1 dimer:2xZn2+, lactoylglutathione lyase activity (EC 4.4.1.5)
Where:
  MGXL = methylglyoxal
  GSH = glutathionate(1-)
  (R)-S-LGSH = (R)-S-lactoylglutathionate(1-)
  GLO1 dimer:2xZn2+ = complex of 2 Zn2+, 2 GLO1
References, PMID: 9705294
Next: step 13

Step 13. HAGH hydrolyses (R)-S-LGSH to GSH and LACT
Reaction: H2O + (R)-S-LGSH → (2Fe-2S)(1+) + D-LACT + H+
Takes place in: cytosol
Catalysed by: HAGH-2:2xZn2+, hydroxyacylglutathione hydrolase activity (EC 3.1.2.6)
Where:
  (2Fe-2S)(1+) = di-mu-sulfido-diiron(1+)
  D-LACT = (R)-lactate
  HAGH-2:2xZn2+ = complex of 2 Zn2+, HAGH-2
References, PMID: 15117945, 10508780, 8550579

Members (sub-pathways included) (38): A0A5K1VBH1, ARMC8, DLAT, DLD, FAHD1, GID4, GLO1, GPT, GSTZ1, HAGH, LDHB, LDHC, MAEA, ME1, ME2, ME3, NEK1, PC, PDHB, PDHX, PDK1, PDK2, PDK3, PDK4, PDP1, PDP2, PDPR, PGAM5, PKLR, PKM, RANBP9, RMND5B, RPS27A, SIRT4, UBA52, UBC, VDAC1, WDR26

Name of the pathway: Pyruvate metabolism
Reactome R-SSC-70268; GO: pyruvate biosynthetic process (GO:0042866)

Parent pathway: Aerobic respiration and respiratory electron transport
Contains the pathways:
- PDH complex synthesizes acetyl-CoA from PYR
- Regulation of pyruvate metabolism

References, PMID: 33808495, 7273846, 2188967